Thiamine diphosphate biosynthesis in Candidatus Rhodobacter oscarellae

Class: Cofactor biosynthesis. Proteins placed by automatic annotation (unreviewed entries).

Sub-pathway: thiamine phosphate from 4-amino-2-methyl-5-diphosphomethylpyrimidine and 4-methyl-5-(2-phosphoethyl)-thiazole
Step 1 of 1: thiamine phosphate synthase (EC 2.5.1.3). Genes: AIOL_004447 (A0A0J9E9K2)
  2-(2-carboxy-4-methylthiazol-5-yl)ethyl phosphate + 4-amino-2-methyl-5-(diphosphooxymethyl)pyrimidine + 2 H(+) = thiamine phosphate + CO2 + diphosphate [RHEA:47848]
  2-[(2R,5Z)-2-carboxy-4-methylthiazol-5(2H)-ylidene]ethyl phosphate + 4-amino-2-methyl-5-(diphosphooxymethyl)pyrimidine + 2 H(+) = thiamine phosphate + CO2 + diphosphate [RHEA:47844]
  4-methyl-5-(2-phosphooxyethyl)-thiazole + 4-amino-2-methyl-5-(diphosphooxymethyl)pyrimidine + H(+) = thiamine phosphate + diphosphate [RHEA:22328]

Not placed at a step:
Member: thiazole synthase (EC 2.8.1.10). Genes: thiG (AIOL_004446, A0A0J9ECL7)
  [ThiS sulfur-carrier protein]-C-terminal-Gly-aminoethanethioate + 2-iminoacetate + 1-deoxy-D-xylulose 5-phosphate = [ThiS sulfur-carrier protein]-C-terminal Gly-Gly + 2-[(2R,5Z)-2-carboxy-4-methylthiazol-5(2H)-ylidene]ethyl phosphate + 2 H2O + H(+) [RHEA:26297]
Member: aminopyrimidine aminohydrolase (EC 3.5.99.2). Genes: AIOL_004450 (A0A0J9H152)
  4-amino-5-aminomethyl-2-methylpyrimidine + H2O = 4-amino-5-hydroxymethyl-2-methylpyrimidine + NH4(+) [RHEA:31799]
  thiamine + H2O = 5-(2-hydroxyethyl)-4-methylthiazole + 4-amino-5-hydroxymethyl-2-methylpyrimidine + H(+) [RHEA:17509]
Other members. Genes: AIOL_004444 (A0A0J9E9J0), AIOL_004443 (A0A0J9E9Z3)
